AGORA2 Actinomyces urogenitalis DSM 15434: Fatty acid synthesis
Organism: Actinomyces urogenitalis DSM 15434
106 reactions and 8 genes.

- cis-dec-3-enoyl-[acyl-carrier protein] (n-C10:1) + proton + Malonyl-[acyl-carrier protein] → 3-oxo-cis-dodec-5-enoyl-[acyl-carrier protein] + acyl carrier protein + Carbon dioxide in the cytosol. 3-oxoacyl-[acyl-carrier-protein] synthase (n-C12:1) (EC 2.3.1.41), no gene assigned.
- proton + Malonyl-[acyl-carrier protein] + cis-tetradec-7-enoyl-[acyl-carrier protein] (n-C14:1) → 3-oxo-cis-palm-9-eoyl-[acyl-carrier protein] + acyl carrier protein + Carbon dioxide in the cytosol. 3-oxoacyl-[acyl-carrier-protein] synthase (n-C16:1) (EC 2.3.1.41), no gene assigned.
- proton + cis-hexadec-9-enoyl-[acyl-carrier protein] (n-C16:1) + Malonyl-[acyl-carrier protein] → 3-oxo-cis-vacc-11-enoyl-[acyl-carrier protein] + acyl carrier protein + Carbon dioxide in the cytosol. 3-oxoacyl-[acyl-carrier-protein] synthase (n-C18:1) (EC 2.3.1.41), no gene assigned.
- 2-methylpropionyl-ACP,isobutyryl-ACP + proton + Malonyl-[acyl-carrier protein] → 4-methyl-3-oxo-pentanoyl-ACP + acyl carrier protein + Carbon dioxide in the cytosol. 2-methylpropionyl-ACPmalonyl-[acyl-carrier-protein] C-acyltransferase (decarboxylating) (EC 2.3.1.41), encoded by unknown gene and g.1979.peg.1682.
- 4-methyl-3-oxo-pentanoyl-ACP + proton + Nicotinamide adenine dinucleotide phosphate - reduced ⇌ 4-methyl-3-hydroxy-pentanoyl-ACP + Nicotinamide adenine dinucleotide phosphate in the cytosol. 4-methyl-3-oxo-pentanoyl-ACPNADP+ oxidoreductase (EC 1.1.1.100), encoded by g.1979.peg.135.
- 3-methylbutanoyl-ACP,isovaleryl-ACP + proton + Malonyl-[acyl-carrier protein] → 5-methyl-3-oxo-hexanoyl-ACP + acyl carrier protein + Carbon dioxide in the cytosol. 3-methylbutanoyl-ACPmalonyl-[acyl-carrier-protein] C-acyltransferase (decarboxylating) (EC 2.3.1.41), encoded by g.1979.peg.1682 and unknown gene.
- 5-methyl-3-oxo-hexanoyl-ACP + proton + Nicotinamide adenine dinucleotide phosphate - reduced ⇌ 5-methyl-3-hydroxy-hexanoyl-ACP + Nicotinamide adenine dinucleotide phosphate in the cytosol. 5-methyl-3-oxo-hexanoyl-ACPNADP+ oxidoreductase (EC 1.1.1.100), encoded by g.1979.peg.135.
- 5-methyl-3-hydroxy-hexanoyl-ACP → 5-methyl-trans-hex-2-enoyl-ACP + Water in the cytosol. 5-methyl-3-hydroxy-hexanoyl-ACP hydro-lyase (EC 4.2.1.59), no gene assigned.
- 5-methyl-trans-hex-2-enoyl-ACP + proton + Nicotinamide adenine dinucleotide - reduced → 5-methyl-hexanoyl-ACP + Nicotinamide adenine dinucleotide in the cytosol. 5-methyl-trans-hex-2-enoyl-ACPNAD+ oxidoreductase (A-specific) (EC 1.3.1.9), encoded by g.1979.peg.979.
- 5-methyl-hexanoyl-ACP + proton + Malonyl-[acyl-carrier protein] → 7-methyl-3-oxo-octanoyl-ACP + acyl carrier protein + Carbon dioxide in the cytosol. 5-methyl-hexanoyl-ACPmalonyl-[acyl-carrier-protein] C-acyltransferase (decarboxylating) (EC 2.3.1.41), encoded by g.1979.peg.1682 and unknown gene.
- 7-methyl-3-oxo-octanoyl-ACP + proton + Nicotinamide adenine dinucleotide phosphate - reduced ⇌ 7-methyl-3-hydroxy-octanoyl-ACP + Nicotinamide adenine dinucleotide phosphate in the cytosol. 7-methyl-3-oxo-octanoyl-ACPNADP+ oxidoreductase (EC 1.1.1.100), encoded by g.1979.peg.135.
- 7-methyl-3-hydroxy-octanoyl-ACP → 7-methyl-trans-oct-2-enoyl-ACP + Water in the cytosol. 7-methyl-3-hydroxy-octanoyl-ACP hydro-lyase (EC 4.2.1.59), no gene assigned.
- 7-methyl-trans-oct-2-enoyl-ACP + proton + Nicotinamide adenine dinucleotide - reduced → 7-methyl-octanoyl-ACP + Nicotinamide adenine dinucleotide in the cytosol. 7-methyl-trans-oct-2-enoyl-ACPNAD+ oxidoreductase (A-specific) (EC 1.3.1.9), encoded by g.1979.peg.979.
- 7-methyl-octanoyl-ACP + proton + Malonyl-[acyl-carrier protein] → 9-methyl-3-oxo-decanoyl-ACP + acyl carrier protein + Carbon dioxide in the cytosol. 7-methyl-octanoyl-ACPmalonyl-[acyl-carrier-protein] C-acyltransferase (decarboxylating) (EC 2.3.1.41), encoded by unknown gene and g.1979.peg.1682.
- 9-methyl-3-oxo-decanoyl-ACP + proton + Nicotinamide adenine dinucleotide phosphate - reduced ⇌ 9-methyl-3-hydroxy-decanoyl-ACP + Nicotinamide adenine dinucleotide phosphate in the cytosol. 9-methyl-3-oxo-decanoyl-ACPNADP+ oxidoreductase (EC 1.1.1.100), encoded by g.1979.peg.135.
- 9-methyl-3-hydroxy-decanoyl-ACP → 9-methyl-trans-dec-2-enoyl-ACP + Water in the cytosol. 9-methyl-3-hydroxy-decanoyl-ACP hydro-lyase (EC 4.2.1.59), no gene assigned.
- 9-methyl-trans-dec-2-enoyl-ACP + proton + Nicotinamide adenine dinucleotide - reduced → 9-methyl-decanoyl-ACP + Nicotinamide adenine dinucleotide in the cytosol. 9-methyl-trans-dec-2-enoyl-ACPNAD+ oxidoreductase (A-specific) (EC 1.3.1.9), encoded by g.1979.peg.979.
- 9-methyl-decanoyl-ACP + proton + Malonyl-[acyl-carrier protein] → 11-methyl-3-oxo-dodecanoyl-ACP + acyl carrier protein + Carbon dioxide in the cytosol. 9-methyl-decanoyl-ACPmalonyl-[acyl-carrier-protein] C-acyltransferase (decarboxylating) (EC 2.3.1.41), encoded by g.1979.peg.1682 and unknown gene.
- 11-methyl-3-oxo-dodecanoyl-ACP + proton + Nicotinamide adenine dinucleotide phosphate - reduced ⇌ 11-methyl-3-hydroxy-dodecanoyl-ACP + Nicotinamide adenine dinucleotide phosphate in the cytosol. 11-methyl-3-oxo-dodecanoyl-ACPNADP+ oxidoreductase (EC 1.1.1.100), encoded by g.1979.peg.135.
- 11-methyl-3-hydroxy-dodecanoyl-ACP → 11-methyl-trans-dodec-2-enoyl-ACP + Water in the cytosol. 11-methyl-3-hydroxy-dodecanoyl-ACP hydro-lyase (EC 4.2.1.59), no gene assigned.
- 11-methyl-trans-dodec-2-enoyl-ACP + proton + Nicotinamide adenine dinucleotide - reduced → 11-methyl-dodecanoyl-ACP + Nicotinamide adenine dinucleotide in the cytosol. 11-methyl-trans-dodec-2-enoyl-ACPNAD+ oxidoreductase (A-specific) (EC 1.3.1.9), encoded by g.1979.peg.979.
- 11-methyl-dodecanoyl-ACP + proton + Malonyl-[acyl-carrier protein] → 13-methyl-3-oxo-tetra-decanoyl-ACP + acyl carrier protein + Carbon dioxide in the cytosol. 11-methyl-dodecanoyl-ACPmalonyl-[acyl-carrier-protein] C-acyltransferase (decarboxylating) (EC 2.3.1.41), encoded by g.1979.peg.1682 and unknown gene.
- 13-methyl-3-oxo-tetra-decanoyl-ACP + proton + Nicotinamide adenine dinucleotide phosphate - reduced ⇌ 13-methyl-3-hydroxy-tetra-decanoyl-ACP + Nicotinamide adenine dinucleotide phosphate in the cytosol. 13-methyl-3-oxo-tetra-decanoyl-ACPNADP+ oxidoreductase (EC 1.1.1.100), encoded by g.1979.peg.135.
- 13-methyl-3-hydroxy-tetra-decanoyl-ACP → 13-methyl-trans-tetra-dec-2-enoyl-ACP + Water in the cytosol. 13-methyl-3-hydroxy-tetra-decanoyl-ACP hydro-lyase (EC 4.2.1.59), no gene assigned.
- 13-methyl-trans-tetra-dec-2-enoyl-ACP + proton + Nicotinamide adenine dinucleotide - reduced → 13-methyl-tetra-decanoyl-ACP + Nicotinamide adenine dinucleotide in the cytosol. 13-methyl-trans-tetra-dec-2-enoyl-ACPNAD+ oxidoreductase (A-specific) (EC 1.3.1.9), encoded by g.1979.peg.979.
- 13-methyl-tetra-decanoyl-ACP + proton + Malonyl-[acyl-carrier protein] → 15-methyl-3-oxo-hexa-decanoyl-ACP + acyl carrier protein + Carbon dioxide in the cytosol. 13-methyl-tetra-decanoyl-ACPmalonyl-[acyl-carrier-protein] C-acyltransferase (decarboxylating) (EC 2.3.1.41), encoded by unknown gene and g.1979.peg.1682.
- 15-methyl-3-oxo-hexa-decanoyl-ACP + proton + Nicotinamide adenine dinucleotide phosphate - reduced ⇌ 15-methyl-3-hydroxy-hexa-decanoyl-ACP + Nicotinamide adenine dinucleotide phosphate in the cytosol. 15-methyl-3-oxo-hexa-decanoyl-ACPNADP+ oxidoreductase (EC 1.1.1.100), encoded by g.1979.peg.135.
- 15-methyl-3-hydroxy-hexa-decanoyl-ACP → 15-methyl-trans-hexa-dec-2-enoyl-ACP + Water in the cytosol. 15-methyl-3-hydroxy-hexa-decanoyl-ACP hydro-lyase (EC 4.2.1.59), no gene assigned.
- 15-methyl-trans-hexa-dec-2-enoyl-ACP + proton + Nicotinamide adenine dinucleotide - reduced → 15-methyl-hexa-decanoyl-ACP + Nicotinamide adenine dinucleotide in the cytosol. 15-methyl-trans-hexa-dec-2-enoyl-ACPNAD+ oxidoreductase (A-specific) (EC 1.3.1.9), encoded by g.1979.peg.979.
- 2-methylbutanoyl-ACP,2-methylbutyryl-ACP + proton + Malonyl-[acyl-carrier protein] → 4-methyl-3-oxo-hexanoyl-ACP + acyl carrier protein + Carbon dioxide in the cytosol. 4-methyl-3-oxo-hexanoyl-ACPmalonyl-[acyl-carrier-protein] C-acyltransferase (decarboxylating) (EC 2.3.1.41), encoded by unknown gene and g.1979.peg.1682.
- 4-methyl-3-oxo-hexanoyl-ACP + proton + Nicotinamide adenine dinucleotide phosphate - reduced ⇌ 4-methyl-3-hydroxy-hexanoyl-ACP + Nicotinamide adenine dinucleotide phosphate in the cytosol. 4-methyl-3-oxo-hexanoyl-ACPNADP+ oxidoreductase (EC 1.1.1.100), encoded by g.1979.peg.135.
- 4-methyl-3-hydroxy-hexanoyl-ACP → 4-methyl-trans-hex-2-enoyl-ACP + Water in the cytosol. 4-methyl-3-hydroxy-hexanoyl-ACP hydro-lyase (EC 4.2.1.59), no gene assigned.
- 4-methyl-trans-hex-2-enoyl-ACP + proton + Nicotinamide adenine dinucleotide - reduced → 4-methyl-hexanoyl-ACP + Nicotinamide adenine dinucleotide in the cytosol. 4-methyl-trans-hex-2-enoyl-ACPNAD+ oxidoreductase (A-specific) (EC 1.3.1.9), encoded by g.1979.peg.979.
- 4-methyl-hexanoyl-ACP + proton + Malonyl-[acyl-carrier protein] → 6-methyl-3-oxo-octanoyl-ACP + acyl carrier protein + Carbon dioxide in the cytosol. 4-methyl-hexanoyl-ACPmalonyl-[acyl-carrier-protein] C-acyltransferase (decarboxylating) (EC 2.3.1.41), encoded by g.1979.peg.1682 and unknown gene.
- 6-methyl-3-oxo-octanoyl-ACP + proton + Nicotinamide adenine dinucleotide phosphate - reduced ⇌ 6-methyl-3-hydroxy-octanoyl-ACP + Nicotinamide adenine dinucleotide phosphate in the cytosol. 6-methyl-3-oxo-octanoyl-ACPNADP+ oxidoreductase (EC 1.1.1.100), encoded by g.1979.peg.135.
- 6-methyl-3-hydroxy-octanoyl-ACP → 6-methyl-trans-oct-2-enoyl-ACP + Water in the cytosol. 6-methyl-3-hydroxy-octanoyl-ACP hydro-lyase (EC 4.2.1.59), no gene assigned.
- 6-methyl-trans-oct-2-enoyl-ACP + proton + Nicotinamide adenine dinucleotide - reduced → 6-methyl-octanoyl-ACP + Nicotinamide adenine dinucleotide in the cytosol. 6-methyl-trans-oct-2-enoyl-ACPNAD+ oxidoreductase (A-specific) (EC 1.3.1.9), encoded by g.1979.peg.979.
- 6-methyl-octanoyl-ACP + proton + Malonyl-[acyl-carrier protein] → 8-methyl-3-oxo-decanoyl-ACP + acyl carrier protein + Carbon dioxide in the cytosol. 6-methyl-octanoyl-ACPmalonyl-[acyl-carrier-protein] C-acyltransferase (decarboxylating) (EC 2.3.1.41), encoded by unknown gene and g.1979.peg.1682.
- 8-methyl-3-oxo-decanoyl-ACP + proton + Nicotinamide adenine dinucleotide phosphate - reduced ⇌ 8-methyl-3-hydroxy-decanoyl-ACP + Nicotinamide adenine dinucleotide phosphate in the cytosol. 8-methyl-3-oxo-decanoyl-ACPNADP+ oxidoreductase (EC 1.1.1.100), encoded by g.1979.peg.135.
- 8-methyl-3-hydroxy-decanoyl-ACP → 8-methyl-trans-dec-2-enoyl-ACP + Water in the cytosol. 8-methyl-3-hydroxy-decanoyl-ACP hydro-lyase (EC 4.2.1.59), no gene assigned.
- 8-methyl-trans-dec-2-enoyl-ACP + proton + Nicotinamide adenine dinucleotide - reduced → 8-methyl-decanoyl-ACP + Nicotinamide adenine dinucleotide in the cytosol. 8-methyl-trans-dec-2-enoyl-ACPNAD+ oxidoreductase (A-specific) (EC 1.3.1.9), encoded by g.1979.peg.979.
- 8-methyl-decanoyl-ACP + proton + Malonyl-[acyl-carrier protein] → 10-methyl-3-oxo-dodecanoyl-ACP + acyl carrier protein + Carbon dioxide in the cytosol. 8-methyl-decanoyl-ACPmalonyl-[acyl-carrier-protein] C-acyltransferase (decarboxylating) (EC 2.3.1.41), encoded by unknown gene and g.1979.peg.1682.
- 10-methyl-3-oxo-dodecanoyl-ACP + proton + Nicotinamide adenine dinucleotide phosphate - reduced ⇌ 10-methyl-3-hydroxy-dodecanoyl-ACP + Nicotinamide adenine dinucleotide phosphate in the cytosol. 10-methyl-3-oxo-dodecanoyl-ACPNADP+ oxidoreductase (EC 1.1.1.100), encoded by g.1979.peg.135.
- 10-methyl-3-hydroxy-dodecanoyl-ACP → 10-methyl-trans-dodec-2-enoyl-ACP + Water in the cytosol. 10-methyl-3-hydroxy-dodecanoyl-ACP hydro-lyase (EC 4.2.1.59), no gene assigned.
- 10-methyl-trans-dodec-2-enoyl-ACP + proton + Nicotinamide adenine dinucleotide - reduced → 10-methyl-dodecanoyl-ACP + Nicotinamide adenine dinucleotide in the cytosol. 10-methyl-trans-dodec-2-enoyl-ACPNAD+ oxidoreductase (A-specific) (EC 1.3.1.9), encoded by g.1979.peg.979.
- 10-methyl-dodecanoyl-ACP + proton + Malonyl-[acyl-carrier protein] → 12-methyl-3-oxo-tetra-decanoyl-ACP + acyl carrier protein + Carbon dioxide in the cytosol. 10-methyl-dodecanoyl-ACPmalonyl-[acyl-carrier-protein] C-acyltransferase (decarboxylating) (EC 2.3.1.41), encoded by g.1979.peg.1682 and unknown gene.
- 12-methyl-3-oxo-tetra-decanoyl-ACP + proton + Nicotinamide adenine dinucleotide phosphate - reduced ⇌ 12-methyl-3-hydroxy-tetra-decanoyl-ACP + Nicotinamide adenine dinucleotide phosphate in the cytosol. 12-methyl-3-oxo-tetra-decanoyl-ACPNADP+ oxidoreductase (EC 1.1.1.100), encoded by g.1979.peg.135.
- 12-methyl-3-hydroxy-tetra-decanoyl-ACP → 12-methyl-trans-tetra-dec-2-enoyl-ACP + Water in the cytosol. 12-methyl-3-hydroxy-tetra-decanoyl-ACP hydro-lyase (EC 4.2.1.59), no gene assigned.
- 12-methyl-trans-tetra-dec-2-enoyl-ACP + proton + Nicotinamide adenine dinucleotide - reduced → 12-methyl-tetra-decanoyl-ACP + Nicotinamide adenine dinucleotide in the cytosol. 12-methyl-trans-tetra-dec-2-enoyl-ACPNAD+ oxidoreductase (A-specific) (EC 1.3.1.9), encoded by g.1979.peg.979.
- 12-methyl-tetra-decanoyl-ACP + proton + Malonyl-[acyl-carrier protein] → 14-methyl-3-oxo-hexa-decanoyl-ACP + acyl carrier protein + Carbon dioxide in the cytosol. 12-methyl-tetra-decanoyl-ACPmalonyl-[acyl-carrier-protein] C-acyltransferase (decarboxylating) (EC 2.3.1.41), encoded by g.1979.peg.1682 and unknown gene.
- 14-methyl-3-oxo-hexa-decanoyl-ACP + proton + Nicotinamide adenine dinucleotide phosphate - reduced ⇌ 14-methyl-3-hydroxy-hexa-decanoyl-ACP + Nicotinamide adenine dinucleotide phosphate in the cytosol. 14-methyl-3-oxo-hexa-decanoyl-ACPNADP+ oxidoreductase (EC 1.1.1.100), encoded by g.1979.peg.135.
- 14-methyl-3-hydroxy-hexa-decanoyl-ACP → 14-methyl-trans-hexa-dec-2-enoyl-ACP + Water in the cytosol. 14-methyl-3-hydroxy-hexa-decanoyl-ACP hydro-lyase (EC 4.2.1.59), no gene assigned.
- 14-methyl-trans-hexa-dec-2-enoyl-ACP + proton + Nicotinamide adenine dinucleotide - reduced → 14-methyl-hexa-decanoyl-ACP + Nicotinamide adenine dinucleotide in the cytosol. 14-methyl-trans-hexa-dec-2-enoyl-ACPNAD+ oxidoreductase (A-specific) (EC 1.3.1.9), encoded by g.1979.peg.979.
- proton + Nicotinamide adenine dinucleotide - reduced + trans-Dec-2-enoyl-[acyl-carrier protein] → Decanoyl-ACP (n-C10:0ACP) + Nicotinamide adenine dinucleotide in the cytosol. enoyl-[acyl-carrier-protein] reductase (NADH) (n-C10:0) (EC 1.3.1.9), encoded by g.1979.peg.979.
- Decanoyl-ACP (n-C10:0ACP) + proton + Malonyl-[acyl-carrier protein] → 3-Oxododecanoyl-[acyl-carrier protein] + acyl carrier protein + Carbon dioxide in the cytosol. 3-oxoacyl-[acyl-carrier-protein] synthase (n-C12:0) (EC 2.3.1.41), encoded by (g.1979.peg.1682 and unknown gene) or g.1979.peg.250.
- 3-Oxododecanoyl-[acyl-carrier protein] + proton + Nicotinamide adenine dinucleotide phosphate - reduced ⇌ (R)-3-Hydroxydodecanoyl-[acyl-carrier protein] + Nicotinamide adenine dinucleotide phosphate in the cytosol. 3-oxoacyl-[acyl-carrier-protein] reductase (n-C12:0) (EC 1.1.1.100), encoded by g.1979.peg.135.
- 10-methyl-trans-undec-2-enoyl-ACP + proton + Nicotinamide adenine dinucleotide - reduced → 10-methyl-undecanoyl-ACP + Nicotinamide adenine dinucleotide in the cytosol. 10-methyl-trans-undec-2-enoyl-ACPNAD+ oxidoreductase (A-specific) (EC 1.3.1.9), encoded by g.1979.peg.979.
- 10-methyl-undecanoyl-ACP + proton + Malonyl-[acyl-carrier protein] → 12-methyl-3-oxo-tridecanoyl-ACP + acyl carrier protein + Carbon dioxide in the cytosol. 10-methyl-undecanoyl-ACPmalonyl-[acyl-carrier-protein] C-acyltransferase (decarboxylating) (EC 2.3.1.41), encoded by g.1979.peg.1682 and unknown gene.
- 12-methyl-3-oxo-tridecanoyl-ACP + proton + Nicotinamide adenine dinucleotide phosphate - reduced ⇌ 12-methyl-3-hydroxy-tridecanoyl-ACP + Nicotinamide adenine dinucleotide phosphate in the cytosol. 12-methyl-3-oxo-tridecanoyl-ACPNADP+ oxidoreductase (EC 1.1.1.100), encoded by g.1979.peg.135.
- proton + Nicotinamide adenine dinucleotide - reduced + trans-Dodec-2-enoyl-[acyl-carrier protein] → Dodecanoyl-ACP (n-C12:0ACP) + Nicotinamide adenine dinucleotide in the cytosol. enoyl-[acyl-carrier-protein] reductase (NADH) (n-C12:0) (EC 1.3.1.9), encoded by g.1979.peg.979.
- Dodecanoyl-ACP (n-C12:0ACP) + proton + Malonyl-[acyl-carrier protein] → 3-Oxotetradecanoyl-[acyl-carrier protein] + acyl carrier protein + Carbon dioxide in the cytosol. 3-oxoacyl-[acyl-carrier-protein] synthase (n-C14:0) (EC 2.3.1.41), encoded by (g.1979.peg.1682 and unknown gene) or g.1979.peg.250.
- 3-Oxotetradecanoyl-[acyl-carrier protein] + proton + Nicotinamide adenine dinucleotide phosphate - reduced ⇌ (R)-3-Hydroxytetradecanoyl-[acyl-carrier protein] + Nicotinamide adenine dinucleotide phosphate in the cytosol. 3-oxoacyl-[acyl-carrier-protein] reductase (n-C14:0) (EC 1.1.1.100), encoded by g.1979.peg.135.
- proton + Nicotinamide adenine dinucleotide - reduced + trans-3-cis-5-dodecenoyl-[acyl-carrier protein] → cis-dodec-5-enoyl-[acyl-carrier protein] (n-C12:1) + Nicotinamide adenine dinucleotide in the cytosol. enoyl-[acyl-carrier-protein] reductase (NADH) (n-C12:1) (EC 1.3.1.9), no gene assigned.
- cis-dodec-5-enoyl-[acyl-carrier protein] (n-C12:1) + proton + Malonyl-[acyl-carrier protein] → 3-oxo-cis-myristol-7-eoyl-[acyl-carrier protein] + acyl carrier protein + Carbon dioxide in the cytosol. 3-oxoacyl-[acyl-carrier-protein] synthase (n-C14:1) (EC 2.3.1.41), no gene assigned.
- 12-methyl-trans-tridec-2-enoyl-ACP + proton + Nicotinamide adenine dinucleotide - reduced → 12-methyl-tridecanoyl-ACP + Nicotinamide adenine dinucleotide in the cytosol. 12-methyl-trans-tridec-2-enoyl-ACPNAD+ oxidoreductase (A-specific) (EC 1.3.1.9), encoded by g.1979.peg.979.
- 12-methyl-tridecanoyl-ACP + proton + Malonyl-[acyl-carrier protein] → 14-methyl-3-oxo-pentadecanoyl-ACP + acyl carrier protein + Carbon dioxide in the cytosol. 12-methyl-tridecanoyl-ACPmalonyl-[acyl-carrier-protein] C-acyltransferase (decarboxylating) (EC 2.3.1.41), encoded by unknown gene and g.1979.peg.1682.
- 14-methyl-3-oxo-pentadecanoyl-ACP + proton + Nicotinamide adenine dinucleotide phosphate - reduced ⇌ 14-methyl-3-hydroxy-pentadecanoyl-ACP + Nicotinamide adenine dinucleotide phosphate in the cytosol. 14-methyl-3-oxo-pentadecanoyl-ACPNADP+ oxidoreductase (EC 1.1.1.100), encoded by g.1979.peg.135.
- proton + Nicotinamide adenine dinucleotide - reduced + trans-Tetradec-2-enoyl-[acyl-carrier protein] → Myristoyl-ACP (n-C14:0ACP) + Nicotinamide adenine dinucleotide in the cytosol. enoyl-[acyl-carrier-protein] reductase (NADH) (n-C14:0) (EC 1.3.1.9), encoded by g.1979.peg.979.
- proton + Malonyl-[acyl-carrier protein] + Myristoyl-ACP (n-C14:0ACP) → 3-Oxohexadecanoyl-[acyl-carrier protein] + acyl carrier protein + Carbon dioxide in the cytosol. 3-oxoacyl-[acyl-carrier-protein] synthase (n-C16:0) (EC 2.3.1.41), encoded by (unknown gene and g.1979.peg.1682) or g.1979.peg.250.
- 3-Oxohexadecanoyl-[acyl-carrier protein] + proton + Nicotinamide adenine dinucleotide phosphate - reduced ⇌ R-3-hydroxypalmitoyl-[acyl-carrier protein] + Nicotinamide adenine dinucleotide phosphate in the cytosol. 3-oxoacyl-[acyl-carrier-protein] reductase (n-C16:0) (EC 1.1.1.100), encoded by g.1979.peg.135.
- 14-methyl-trans-pentadec-2-enoyl-ACP + proton + Nicotinamide adenine dinucleotide - reduced → 14-methyl-pentadecanoyl-ACP + Nicotinamide adenine dinucleotide in the cytosol. 14-methyl-trans-pentadec-2-enoyl-ACPNAD+ oxidoreductase (A-specific) (EC 1.3.1.9), encoded by g.1979.peg.979.
- proton + Nicotinamide adenine dinucleotide - reduced + trans-Hexadec-2-enoyl-[acyl-carrier protein] → Nicotinamide adenine dinucleotide + Palmitoyl-ACP (n-C16:0ACP) in the cytosol. enoyl-[acyl-carrier-protein] reductase (NADH) (n-C16:0) (EC 1.3.1.9), encoded by g.1979.peg.979.
- proton + Malonyl-[acyl-carrier protein] + Palmitoyl-ACP (n-C16:0ACP) → 3-Oxooctadecanoyl-[acyl-carrier protein] + acyl carrier protein + Carbon dioxide in the cytosol. 3-oxoacyl-[acyl-carrier-protein] synthase (n-C18:0) (EC 2.3.1.41), encoded by g.1979.peg.1682 and unknown gene.
- 3-Oxooctadecanoyl-[acyl-carrier protein] + proton + Nicotinamide adenine dinucleotide phosphate - reduced ⇌ (R)-3-Hydroxyoctadecanoyl-[acyl-carrier protein] + Nicotinamide adenine dinucleotide phosphate in the cytosol. 3-oxoacyl-[acyl-carrier-protein] reductase (n-C18:0) (EC 1.1.1.100), encoded by g.1979.peg.135.
- proton + Nicotinamide adenine dinucleotide - reduced + trans-octadec-2-enoyl-[acyl-carrier protein] → Nicotinamide adenine dinucleotide + Octadecanoyl-ACP (n-C18:0ACP) in the cytosol. enoyl-[acyl-carrier-protein] reductase (NADH) (n-C18:0) (EC 1.3.1.9), encoded by g.1979.peg.979.
- But-2-enoyl-[acyl-carrier protein] + proton + Nicotinamide adenine dinucleotide - reduced → Butyryl-ACP (n-C4:0ACP) + Nicotinamide adenine dinucleotide in the cytosol. enoyl-[acyl-carrier-protein] reductase (NADH) (n-C4:0) (EC 1.3.1.9), encoded by g.1979.peg.979.
- Butyryl-ACP (n-C4:0ACP) + proton + Malonyl-[acyl-carrier protein] → 3-Oxohexanoyl-[acyl-carrier protein] + acyl carrier protein + Carbon dioxide in the cytosol. 3-oxoacyl-[acyl-carrier-protein] synthase (n-C6:0) (EC 2.3.1.41), encoded by (unknown gene and g.1979.peg.1682) or g.1979.peg.250.
- 3-Oxohexanoyl-[acyl-carrier protein] + proton + Nicotinamide adenine dinucleotide phosphate - reduced ⇌ (R)-3-Hydroxyhexanoyl-[acyl-carrier protein] + Nicotinamide adenine dinucleotide phosphate in the cytosol. 3-oxoacyl-[acyl-carrier-protein] reductase (n-C6:0) (EC 1.1.1.100), encoded by g.1979.peg.135.
- 4-methyl-trans-pent-2-enoyl-ACP + proton + Nicotinamide adenine dinucleotide - reduced → 4-methyl-pentanoyl-ACP + Nicotinamide adenine dinucleotide in the cytosol. 4-methyl-trans-pent-2-enoyl-ACPNAD+ oxidoreductase (A-specific) (EC 1.3.1.9), encoded by g.1979.peg.979.
- 4-methyl-pentanoyl-ACP + proton + Malonyl-[acyl-carrier protein] → 6-methyl-3-oxo-heptanoyl-ACP + acyl carrier protein + Carbon dioxide in the cytosol. 4-methyl-pentanoyl-ACPmalonyl-[acyl-carrier-protein] C-acyltransferase (decarboxylating) (EC 2.3.1.41), encoded by unknown gene and g.1979.peg.1682.
- 6-methyl-3-oxo-heptanoyl-ACP + proton + Nicotinamide adenine dinucleotide phosphate - reduced ⇌ 6-methyl-3-hydroxy-heptanoyl-ACP + Nicotinamide adenine dinucleotide phosphate in the cytosol. 6-methyl-3-oxo-heptanoyl-ACPNADP+ oxidoreductase (EC 1.1.1.100), encoded by g.1979.peg.135.
- proton + Nicotinamide adenine dinucleotide - reduced + trans-Hex-2-enoyl-[acyl-carrier protein] → Hexanoyl-ACP (n-C6:0ACP) + Nicotinamide adenine dinucleotide in the cytosol. enoyl-[acyl-carrier-protein] reductase (NADH) (n-C6:0) (EC 1.3.1.9), encoded by g.1979.peg.979.
- proton + Hexanoyl-ACP (n-C6:0ACP) + Malonyl-[acyl-carrier protein] → 3-Oxooctanoyl-[acyl-carrier protein] + acyl carrier protein + Carbon dioxide in the cytosol. 3-oxoacyl-[acyl-carrier-protein] synthase (n-C8:0) (EC 2.3.1.41), encoded by (g.1979.peg.1682 and unknown gene) or g.1979.peg.250.
- 3-Oxooctanoyl-[acyl-carrier protein] + proton + Nicotinamide adenine dinucleotide phosphate - reduced ⇌ (R)-3-Hydroxyoctanoyl-[acyl-carrier protein] + Nicotinamide adenine dinucleotide phosphate in the cytosol. 3-oxoacyl-[acyl-carrier-protein] reductase (n-C8:0) (EC 1.1.1.100), encoded by g.1979.peg.135.
- 6-methyl-trans-hept-2-enoyl-ACP + proton + Nicotinamide adenine dinucleotide - reduced → 6-methyl-heptanoyl-ACP + Nicotinamide adenine dinucleotide in the cytosol. 6-methyl-trans-hept-2-enoyl-ACPNAD+ oxidoreductase (A-specific) (EC 1.3.1.9), encoded by g.1979.peg.979.
- 6-methyl-heptanoyl-ACP + proton + Malonyl-[acyl-carrier protein] → 8-methyl-3-oxo-nonanoyl-ACP + acyl carrier protein + Carbon dioxide in the cytosol. 6-methyl-heptanoyl-ACPmalonyl-[acyl-carrier-protein] C-acyltransferase (decarboxylating) (EC 2.3.1.41), encoded by unknown gene and g.1979.peg.1682.
- 8-methyl-3-oxo-nonanoyl-ACP + proton + Nicotinamide adenine dinucleotide phosphate - reduced ⇌ 8-methyl-3-hydroxy-nonanoyl-ACP + Nicotinamide adenine dinucleotide phosphate in the cytosol. 8-methyl-3-oxo-nonanoyl-ACPNADP+ oxidoreductase (EC 1.1.1.100), encoded by g.1979.peg.135.
- proton + Nicotinamide adenine dinucleotide - reduced + trans-Oct-2-enoyl-[acyl-carrier protein] → Nicotinamide adenine dinucleotide + Octanoyl-ACP (n-C8:0ACP) in the cytosol. enoyl-[acyl-carrier-protein] reductase (NADH) (n-C8:0) (EC 1.3.1.9), encoded by g.1979.peg.979.
- proton + Malonyl-[acyl-carrier protein] + Octanoyl-ACP (n-C8:0ACP) → 3-Oxodecanoyl-[acyl-carrier protein] + acyl carrier protein + Carbon dioxide in the cytosol. 3-oxoacyl-[acyl-carrier-protein] synthase (n-C10:0) (EC 2.3.1.41), encoded by (unknown gene and g.1979.peg.1682) or g.1979.peg.250.
- 3-Oxodecanoyl-[acyl-carrier protein] + proton + Nicotinamide adenine dinucleotide phosphate - reduced ⇌ (R)-3-Hydroxydecanoyl-[acyl-carrier protein] + Nicotinamide adenine dinucleotide phosphate in the cytosol. 3-oxoacyl-[acyl-carrier-protein] reductase (n-C10:0) (EC 1.1.1.100), encoded by g.1979.peg.135.
- 8-methyl-trans-non-2-enoyl-ACP + proton + Nicotinamide adenine dinucleotide - reduced → 8-methyl-nonanoyl-ACP + Nicotinamide adenine dinucleotide in the cytosol. 8-methyl-trans-non-2-enoyl-ACPNAD+ oxidoreductase (A-specific) (EC 1.3.1.9), encoded by g.1979.peg.979.
- 8-methyl-nonanoyl-ACP + proton + Malonyl-[acyl-carrier protein] → 10-methyl-3-oxo-undecanoyl-ACP + acyl carrier protein + Carbon dioxide in the cytosol. 8-methyl-nonanoyl-ACPmalonyl-[acyl-carrier-protein] C-acyltransferase (decarboxylating) (EC 2.3.1.41), encoded by g.1979.peg.1682 and unknown gene.
- 10-methyl-3-oxo-undecanoyl-ACP + proton + Nicotinamide adenine dinucleotide phosphate - reduced ⇌ 10-methyl-3-hydroxy-undecanoyl-ACP + Nicotinamide adenine dinucleotide phosphate in the cytosol. 10-methyl-3-oxo-undecanoyl-ACPNADP+ oxidoreductase (EC 1.1.1.100), encoded by g.1979.peg.135.
- ATP + Coenzyme A + tetradecanoate (n-C14:0) ⇌ AMP + Diphosphate + Tetradecanoyl-CoA (n-C14:0CoA) in the cytosol. fatty-acid--CoA ligase (tetradecanoate), encoded by g.1979.peg.2075 or g.1979.peg.313 or g.1979.peg.26 or g.1979.peg.2052.
- ATP + Coenzyme A + Hexadecanoate (n-C16:0) → AMP + Palmitoyl-CoA (n-C16:0CoA) + Diphosphate in the cytosol. C160 Fatty Acid Activation (EC 6.2.1.3), encoded by g.1979.peg.313 or g.1979.peg.2075 or g.1979.peg.26 or g.1979.peg.2052.
- ATP + Coenzyme A + Hexadecenoate (n-C16:1) ⇌ AMP + Hexadecenoyl-CoA (n-C16:1CoA) + Diphosphate in the cytosol. Fatty-Acid- Coenzyme A Ligase (Hexadecenoate), encoded by g.1979.peg.2052 or g.1979.peg.26 or g.1979.peg.313 or g.1979.peg.2075.
- ATP + Coenzyme A + octadecanoate (n-C18:0) → AMP + Diphosphate + Stearoyl-CoA (n-C18:0CoA) in the cytosol. C180 Fatty Acid Activation (EC 6.2.1.3), encoded by g.1979.peg.2075 or g.1979.peg.313 or g.1979.peg.2052 or g.1979.peg.26.
- ATP + Coenzyme A + octadecenoate (n-C18:1) → AMP + Octadecenoyl-CoA (n-C18:1CoA) + Diphosphate in the cytosol. C181 Fatty Acid Activation (EC 6.2.1.3), encoded by g.1979.peg.2052 or g.1979.peg.26 or g.1979.peg.2075 or g.1979.peg.313.
- ATP + Coenzyme A + Fatty acid (Anteiso-C15:0) ⇌ fa4coa,Anteiso-C15:0 CoA Anteisopentadecanoyl-CoA + AMP + Diphosphate in the cytosol. fatty-acid--CoA ligase (ANTEISO15) (EC 6.2.1.3), encoded by g.1979.peg.2075 or g.1979.peg.313 or g.1979.peg.26 or g.1979.peg.2052.
- ATP + Coenzyme A + Fatty acid (Anteiso-C17:0) ⇌ fa12coa,Anteiso-C17:0 CoA Anteisoheptadecanoyl-CoA + AMP + Diphosphate in the cytosol. fatty-acid--CoA ligase (ANTEISO17) (EC 6.2.1.3), encoded by g.1979.peg.2075 or g.1979.peg.313 or g.1979.peg.26 or g.1979.peg.2052.
- ATP + Coenzyme A + Fatty acid (Iso-C14:0) ⇌ AMP + fa1coa,Iso-C14:0 CoA Isotetradecanoyl-CoA + Diphosphate in the cytosol. fatty-acid--CoA ligase (ISO14) (EC 6.2.1.3), encoded by g.1979.peg.2075 or g.1979.peg.313 or g.1979.peg.2052 or g.1979.peg.26.
- ATP + Coenzyme A + Fatty acid (Iso-C15:0) ⇌ AMP + fa3coa,Iso-C15:0 CoA Isopentadecanoyl-CoA + Diphosphate in the cytosol. fatty-acid--CoA ligase (ISO15) (EC 6.2.1.3), encoded by g.1979.peg.313 or g.1979.peg.2075 or g.1979.peg.26 or g.1979.peg.2052.
- ATP + Coenzyme A + Fatty acid (iso-C16:0) ⇌ AMP + fa6coa,Iso-C16:0 CoA Isohexadecanoyl-CoA + Diphosphate in the cytosol. fatty-acid--CoA ligase (ISO16) (EC 6.2.1.3), encoded by g.1979.peg.26 or g.1979.peg.2052 or g.1979.peg.2075 or g.1979.peg.313.
- ATP + Coenzyme A + Fatty acid (Iso-C17:0) ⇌ AMP + fa11coa, Iso-C17:0 CoA Isoheptadecanoyl-CoA + Diphosphate in the cytosol. fatty-acid--CoA ligase (ISO17) (EC 6.2.1.3), encoded by g.1979.peg.26 or g.1979.peg.2052 or g.1979.peg.313 or g.1979.peg.2075.
- Acetyl-ACP + proton + Malonyl-[acyl-carrier protein] → acyl carrier protein + Acetoacetyl-ACP + Carbon dioxide in the cytosol. beta-ketoacyl-ACP synthase (EC 2.3.1.41), encoded by (g.1979.peg.1682 and unknown gene) or g.1979.peg.250.
- Acetoacetyl-ACP + proton + Nicotinamide adenine dinucleotide phosphate - reduced ⇌ (3R)-3-Hydroxyacyl-[acyl-carrier protein] + Nicotinamide adenine dinucleotide phosphate in the cytosol. 3-oxoacyl-[acyl-carrier-protein] reductase (n-C4:0) (EC 1.1.1.100), encoded by g.1979.peg.135.